Coenzyme metabolism > phylloquinone biosynthesis > 1,4-dihydroxy-2-naphtoate-phytyltransferase (MenA/ABC4)
Zostera marina, MapMan bin assignment (PLAZA 5.0)

Identifier: 7.14.7
Parent bin: Coenzyme metabolism > phylloquinone biosynthesis

Genes assigned to this bin (1):
- Zosma03g34220
